Acetyl-CoA biosynthesis in Neptunomonas marina

Class: Metabolic intermediate biosynthesis. Proteins placed by automatic annotation (unreviewed entries).

Sub-pathway: acetyl-CoA from acetate
Step 1 of 2: acetate kinase (EC 2.7.2.1). Genes: ackA (EOE65_10810, A0A437Q8F4)
  acetate + ATP = acetyl phosphate + ADP [RHEA:11352]
